tyrosine degradation I

Organism: Citrus sinensis
Source: Plant Reactome R-CSI-1119506

Inferred computationally, by protein orthology, from the curated rice pathway; names of forms and residue numbers follow that pathway's proteins.

Part of: Amino acid catabolism

Steps, following the curated links (steps without a link are placed after those that make their inputs):

Reaction 1: Tyrosine aminotransferase
L-Tyr + 2OG => L-Glu + HPP
Location: cytosol
Catalyst: Homologues of aminotransferase / tyrosine transaminase, L-tyrosine:2-oxoglutarate transaminase activity (EC 2.6.1.5)
Where:
  L-Tyr = L-tyrosine zwitterion
  2OG = 2-oxoglutarate(2-)
  L-Glu = L-glutamate(1-)
  HPP = 3-(4-hydroxyphenyl)pyruvate
  Homologues of aminotransferase / tyrosine transaminase = any of orange1.1g014631m, orange1.1g038416m, orange1.1g014769m, orange1.1g020968m, orange1.1g014936m, orange1.1g014603m
Next: step 2

Reaction 2: Conversion of HPP to HGTA
HPP + O2 => CO2 + HGTA
Location: cytosol
Catalyst: Homologues of 4-hydroxylphenyl pyruvate dehydrogenase/glyoxalase family protein, 4-hydroxyphenylpyruvate dioxygenase activity (EC 1.13.11.27)
Where:
  HGTA = homogentisate
  Homologues of 4-hydroxylphenyl pyruvate dehydrogenase/glyoxalase family protein = any of orange1.1g016432m, orange1.1g013898m
Next: step 3
Leads on, in another pathway, to: Conversion of HGTA to MPBQ (in Vitamin E biosynthesis)

Reaction 3: Homogentisate 1,2-dioxygenase
O2 + HGTA => 4MAA
Location: cytosol
Catalyst: Homologues of homogentisate 1,2-dioxygenase, homogentisate 1,2-dioxygenase activity (EC 1.13.11.5)
Where:
  4MAA = 4-maleylacetoacetate
  Homologues of homogentisate 1,2-dioxygenase = any of orange1.1g011934m, orange1.1g011768m, orange1.1g019943m
Next: step 4

Reaction 4: Maleylacetoacetate isomerase
4MAA => 4FAA
Location: cytosol
Catalyst: Homologues of glutathione S-transferase / maleylacetoacetate isomerase, maleylacetoacetate isomerase activity (EC 5.2.1.2)
Where:
  4FAA = 4-fumarylacetoacetate(2-)
  Homologues of glutathione S-transferase / maleylacetoacetate isomerase = any of orange1.1g028226m, orange1.1g030071m, orange1.1g028190m, orange1.1g028193m, orange1.1g029352m, orange1.1g029374m, orange1.1g030074m, orange1.1g028176m, orange1.1g030456m, orange1.1g028170m, orange1.1g026781m, orange1.1g030554m, orange1.1g027737m, orange1.1g029938m
Next: step 5

Reaction 5: Fumarylacetoacetase
H2O + 4FAA => fumarate + ACA
Location: mitochondrion
Catalyst: Homologues of fumarylacetoacetase, fumarylacetoacetase activity (EC 3.7.1.2)
Where:
  fumarate = fumaric acid
  ACA = acetoacetic acid
  Homologues of fumarylacetoacetase = any of orange1.1g032695m, orange1.1g033892m, orange1.1g032692m, orange1.1g033723m, orange1.1g039682m, orange1.1g032707m

Reaction 6: Tyrosine aminotransferase
L-Tyr [plastid] + 2OG [plastid stroma] => L-Glu [plastid stroma] + p-hydroxyphenylpyruvate [plastid]
Catalyst: Homologues of transaminase / tyrosine transaminase [plastid], L-tyrosine:2-oxoglutarate transaminase activity (EC 2.6.1.5)
Where:
  p-hydroxyphenylpyruvate = 4-hydroxyphenylpyruvic acid
  Homologues of transaminase / tyrosine transaminase = any of orange1.1g018665m, orange1.1g012095m, orange1.1g012124m, orange1.1g014172m

Members (35): orange1.1g011768m, orange1.1g011934m, orange1.1g012095m, orange1.1g012124m, orange1.1g013898m, orange1.1g014172m, orange1.1g014603m, orange1.1g014631m, orange1.1g014769m, orange1.1g014936m, orange1.1g016432m, orange1.1g018665m, orange1.1g019943m, orange1.1g020968m, orange1.1g026781m, orange1.1g027737m, orange1.1g028170m, orange1.1g028176m, orange1.1g028190m, orange1.1g028193m, orange1.1g028226m, orange1.1g029352m, orange1.1g029374m, orange1.1g029938m, orange1.1g030071m, orange1.1g030074m, orange1.1g030456m, orange1.1g030554m, orange1.1g032692m, orange1.1g032695m, orange1.1g032707m, orange1.1g033723m, orange1.1g033892m, orange1.1g038416m, orange1.1g039682m